L-proline biosynthesis in Pseudotabrizicola algicola

Class: Amino-acid biosynthesis. Proteins placed by automatic annotation (unreviewed entries).

Sub-pathway: L-glutamate 5-semialdehyde from L-glutamate
Step 1 of 2: glutamate 5-kinase (EC 2.7.2.11). Genes: proB (G3572_19160, A0A6B3RS37)
  L-glutamate + ATP = L-glutamyl 5-phosphate + ADP [RHEA:14877]
Step 2 of 2: glutamate-5-semialdehyde dehydrogenase (EC 1.2.1.41). Genes: proA (G3572_19155, A0A6B3RQC8)
  L-glutamate 5-semialdehyde + phosphate + NADP(+) = L-glutamyl 5-phosphate + NADPH + H(+) [RHEA:19541]

Sub-pathway: L-proline from L-glutamate 5-semialdehyde
Step 1 of 1: pyrroline-5-carboxylate reductase (EC 1.5.1.2). Genes: proC (G3572_15360, A0A6B3RNF9)
  L-proline + NADP(+) = (S)-1-pyrroline-5-carboxylate + NADPH + 2 H(+) [RHEA:14109]
  L-proline + NAD(+) = (S)-1-pyrroline-5-carboxylate + NADH + 2 H(+) [RHEA:14105]
